Path2Models BMID000000141993: Geraniol degradation
Organism: Rhodococcus opacus (strain B4)
7 reactions and 42 genes.
The model assigns no subsystems; reactions are grouped by the KEGG pathway of their KEGG reaction, so a group may be only a fragment of its pathway. Arrows are two-way because the pipeline did not curate directions.

- CoA + 5-methyl-3-oxo-4-hexenoyl-CoA <=> acetyl-CoA(4-) + 3-methylbut-2-enoyl-CoA in the intracellular. 3-methylcrotonyl-CoA:acetyl-CoA C-acyltransferase (EC 2.3.1.16), encoded by ROP_20070 or ROP_26220 or ROP_68380 or ROP_pROB02_01010.
- CoA + 7-methyl-3-oxooct-6-enoyl-CoA OK <=> acetyl-CoA(4-) + 5-methylhex-4-enoyl-CoA in the intracellular. 7-methyl-3-oxo-6-octenoyl-CoA:acetyl-CoA C-acyltransferase (EC 2.3.1.-, 2.3.1.16), encoded by ROP_20070 or ROP_26220 or ROP_68380 or ROP_pROB02_01010.
- FADH2 + (2E)-5-methylhexa-2,4-dienoyl-CoA <=> 5-methylhex-4-enoyl-CoA + FAD in the intracellular. R08092 (EC 1.3.99.-), encoded by ROP_07580 or ROP_12440 or ROP_15900 or ROP_15910 or ROP_16120 or ROP_44120 or ROP_44130 or ROP_44980 or ROP_45360 or ROP_45370 or ROP_47920 or ROP_51610 or ROP_52020 or ROP_52530 or ROP_64550.
- H(+) + NADH(2-) + 5-methyl-3-oxo-4-hexenoyl-CoA <=> 3-hydroxy-5-methylhex-4-enoyl-CoA + NAD(+) in the intracellular. 3-hydroxy-5-methylhex-4-enoyl-CoA:NAD+ oxidoreductase (EC 1.1.1.35), encoded by ROP_25300 or ROP_41320.
- H2O + (2E)-5-methylhexa-2,4-dienoyl-CoA <=> 3-hydroxy-5-methylhex-4-enoyl-CoA in the intracellular. 3-hydroxy-5-methylhex-4-enoyl-CoA hydro-lyase (EC 4.2.1.-, 4.2.1.17), encoded by ROP_12410 or ROP_16110 or ROP_17900 or ROP_19990 or ROP_25300 or ROP_28890 or ROP_41320 or ROP_41680 or ROP_43080 or ROP_44960 or ROP_44970 or ROP_45390 or ROP_47500 or ROP_47870 or ROP_50970 or ROP_65060 or ROP_71540 or ROP_72080.
- H2O + cis-geranoyl-CoA(4-) <=> H(+) + CoA + geranate in the intracellular. R08097 (EC 2.8.3.-), encoded by ROP_47480 or ROP_47490.
- 4 H(+) + acetate + 7-methyl-3-oxooct-6-enoyl-CoA OK <=> 4 H(+) + 3-hydroxy-3-(4-methylpent-3-en-1-yl)glutaryl-CoA(5-) in the intracellular. 3-hydroxy-3-(4-methylpent-3-en-1-yl)glutaryl-CoA acetate-lyase (7-methyl-3-oxooct-6-enoyl-CoA-forming) (EC 4.1.3.26, 4.1.3.4), encoded by ROP_45850 or ROP_49950 or ROP_51390.